thioredoxin pathway

Organism: Beta vulgaris subsp. vulgaris
Source: SugarbeetCyc enzyme list, placed on PMN pathways by enzyme name (computationally predicted pathway/genome database)

Identifier: THIOREDOX-PWY
Pathway class: Reductant Biosynthesis
Evidence in the reference record: experimental

Summary (from the reference record of this pathway):
General background: Thioredoxins are ubiquitous small proteins, i.e. thiol:disulfide oxidoreductases, which contain a reactive disulfide bridge. Therefore reduced thioredoxins have the ability to regulate a vast number of physiological functions by reducing disulfide bridges on target proteins. The so oxidized thiredoxins are then reduced back by thioredoxin reductases; the cyclic process referred to as thioredoxin system [PMID 15012197]. Thioredoxins are found in different cellular components such as cytosol (TRXh), mitochondria and chloroplasts (TRXm, f, x and y). Those thioredoxins are reduced by different electron donor systems; the chloroplastic thioredoxins using ferredoxin and the cytosolic/mitochondrial thioredoxins NADPH as electron source [PMID 15642341]. About the pathway: Two genes (NTRA, NTRB) encoding cytosolic and mitochondrial isoforms of thioredoxin disulfide reductase have been identified and partially characterized in Arabidopsis thaliana [PMID 8308900]. Using knock-out mutants of Arabidopsis the two genes have been shown to both express two splice variants each, encoding for cytosolic and mitochondrial isoforms. The results indicate that NTRA codes mainly for the cytosolic isoform and NTRB represents the major mitochondrial form [PMID 8308900] [PMID 15642341]. Recently a third isoform NTRC has been identified in rice which counterpart in Arabidopsis thaliana appears to be involved in plant protection against oxidative stress [PMID 15292215].

Reactions in order:
1. an oxidized thioredoxin + NADPH + H+ => a reduced thioredoxin + NADP+ (EC 1.8.1.9; THIOREDOXIN-REDUCT-NADPH-RXN)
   enzyme: thioredoxin reductase, encoded by BV7_164300_JGTI, BV7_164350_HCCP, BV7_164430_CYIJ, BV7_166440_RIPD, BV9_209480_UDDM, BV4_088110_EFQJ, BV_002390_QWCK, BV_002410_RSAK, BV_002420_QYDZ, BV_002430_MWOO, BV_002630_AUKH, BV_004200_DOJP, BV5_117320_TIHF, BV3_061650_MPUP, BV3_070260_IZNP, BV3_070270_JNPE, BV3_070280_HKFI, BV3_070300_HAWW, BV6_129680_EREE, BV6_131020_ICHG, BV6_136160_HKHG, BV6_150210_GOER
   follows step 2
2. a reduced thioredoxin + an oxidized electron carrier => an oxidized thioredoxin + a reduced two electron carrier (THIOREDOXIN-RXN)
   no enzyme is linked to this step in the database

Genes (22): BV7_164300_JGTI, BV7_164350_HCCP, BV7_164430_CYIJ, BV7_166440_RIPD, BV9_209480_UDDM, BV4_088110_EFQJ, BV_002390_QWCK, BV_002410_RSAK, BV_002420_QYDZ, BV_002430_MWOO, BV_002630_AUKH, BV_004200_DOJP, BV5_117320_TIHF, BV3_061650_MPUP, BV3_070260_IZNP, BV3_070270_JNPE, BV3_070280_HKFI, BV3_070300_HAWW, BV6_129680_EREE, BV6_131020_ICHG, BV6_136160_HKHG, BV6_150210_GOER
